Fatty acid biosynthesis in Pantoea agglomerans

Class: Lipid metabolism. Proteins placed by automatic annotation (unreviewed entries).

Member: enoyl-[acyl-carrier-protein] reductase (NADH) (EC 1.3.1.9). Genes: fabI (NCTC9381_02531, A0A379AFL7)
  a 2,3-saturated acyl-[ACP] + NAD(+) = a (2E)-enoyl-[ACP] + NADH + H(+) [RHEA:10240]
Member: 3-hydroxyacyl-[acyl-carrier-protein] dehydratase (EC 4.2.1.59); trans-2-decenoyl-[acyl-carrier-protein] isomerase (EC 5.3.3.14). Genes: fabA (GKC49_14995, A0A349IE46)
  a (3R)-hydroxyacyl-[ACP] = a (2E)-enoyl-[ACP] + H2O [RHEA:13097]
  (3R)-hydroxydecanoyl-[ACP] = (2E)-decenoyl-[ACP] + H2O [RHEA:41860]
  (2E)-decenoyl-[ACP] = (3Z)-decenoyl-[ACP] [RHEA:23568]
Member: beta-ketoacyl-[acyl-carrier-protein] synthase I (EC 2.3.1.41). Genes: fabB (C7430_101906, A0A379ACU3)
  a fatty acyl-[ACP] + malonyl-[ACP] + H(+) = a 3-oxoacyl-[ACP] + holo-[ACP] + CO2 [RHEA:22836]
  (3Z)-decenoyl-[ACP] + malonyl-[ACP] + H(+) = 3-oxo-(5Z)-dodecenoyl-[ACP] + holo-[ACP] + CO2 [RHEA:54940]
Member: beta-ketoacyl-[acyl-carrier-protein] synthase I (EC 2.3.1.41); beta-ketoacyl-[acyl-carrier-protein] synthase II (EC 2.3.1.179). Genes: fabF_5 (NCTC9381_05997, A0A379LSK5)
  a fatty acyl-[ACP] + malonyl-[ACP] + H(+) = a 3-oxoacyl-[ACP] + holo-[ACP] + CO2 [RHEA:22836]
  (9Z)-hexadecenoyl-[ACP] + malonyl-[ACP] + H(+) = 3-oxo-(11Z)-octadecenoyl-[ACP] + holo-[ACP] + CO2 [RHEA:55040]
Member: [acyl-carrier-protein] S-malonyltransferase (EC 2.3.1.39). Genes: fabD_3 (NCTC9381_03293, A0A379AHS7)
  holo-[ACP] + malonyl-CoA = malonyl-[ACP] + CoA [RHEA:41792]
Other members. Genes: accB (GKC49_10915, A0A349IDW7), fabF_3 (NCTC9381_03347, A0A379AHP3), fabF_2 (NCTC9381_03288, A0A379AHQ7), fabF_4 (NCTC9381_03351, A0A379AIP9)
